# Non-homologous end-joining - Telluria mixta
KEGG pathway tmj03450
Organism: Telluria mixta (Prokaryotes > Bacteria > Betaproteobacteria > Telluria)
Derived from the reference map by orthology, which does not show that the pathway is active here.
Class: Genetic Information Processing > Replication and repair

Genes
P0M04_28505: Ku protein [K10979]
ligD (P0M04_28515): DNA ligase D [K01971; EC 6.5.1.1]
